# Pyruvate metabolism - Lacrimispora xylanolytica
KEGG pathway lxa00620
Organism: Lacrimispora xylanolytica (Prokaryotes > Bacteria > Clostridia > Lacrimispora)
Genes are placed on KEGG's reference pathway by orthology. The organism may not use every step.
Class: Metabolism > Carbohydrate metabolism

[Phosphate acetyltransferase-acetate kinase pathway, acetyl-CoA => acetate (module M00579, complete in this genome)]
Step 1: Acetyl-CoA <=> Acetyl phosphate. Acetyl-CoA + Orthophosphate <=> CoA + Acetyl phosphate (R00230, EC 2.3.1.8). Catalysed by phosphate acetyltransferase: pta (OW255_00025); putative phosphotransacetylase: OW255_01225, OW255_11565.
Step 2: Acetyl phosphate <=> Acetate. ATP + Acetate <=> ADP + Acetyl phosphate (R00315, EC 2.7.2.1). Catalysed by acetate kinase: OW255_01155, OW255_11560.

[Further reactions]
- Pyruvate <=> Acetyl-CoA. 2 Reduced ferredoxin + Acetyl-CoA + CO2 + 2 H+ <=> 2 Oxidized ferredoxin + Pyruvate + CoA (R01196, EC 1.2.7.1, 1.2.7.11). Catalysed by 2-oxoglutarate/2-oxoacid ferredoxin oxidoreductase subunit alpha: OW255_13205; 2-oxoglutarate/2-oxoacid ferredoxin oxidoreductase subunit beta: OW255_13200; pyruvate-ferredoxin/flavodoxin oxidoreductase: nifJ (OW255_12380).
- Pyruvate <=> Acetyl-CoA. Pyruvate + CoA + Oxidized flavodoxin <=> Acetyl-CoA + CO2 + Reduced flavodoxin (R10866, EC 1.2.8.1). Catalysed by pyruvate-ferredoxin/flavodoxin oxidoreductase: nifJ.
- Pyruvate <=> Phosphoenolpyruvate. ATP + Pyruvate + Orthophosphate <=> AMP + Phosphoenolpyruvate + Diphosphate (R00206, EC 2.7.9.1). Catalysed by pyruvate, orthophosphate dikinase: ppdK (OW255_05195).
- Phosphoenolpyruvate => Pyruvate. ATP + Pyruvate <=> ADP + Phosphoenolpyruvate (R00200, EC 2.7.1.40). Catalysed by pyruvate kinase: pyk (OW255_03670).
- Acetyl phosphate => Acetate. Acetyl phosphate + H2O <=> Acetate + Orthophosphate (R00317, EC 3.6.1.7). Catalysed by acylphosphatase: OW255_11745.
- Acetyl-CoA + Formate <=> Pyruvate. Acetyl-CoA + Formate <=> CoA + Pyruvate (R00212, EC 2.3.1.54). Catalysed by formate C-acetyltransferase: pflB (OW255_19325).
- Acetyl-CoA => Acetoacetyl-CoA. 2 Acetyl-CoA <=> CoA + Acetoacetyl-CoA (R00238, EC 2.3.1.9). Catalysed by acetyl-CoA C-acetyltransferase: OW255_05415, OW255_07570, OW255_13815.
- (S)-Malate <=> Pyruvate. (S)-Malate + NAD+ <=> Pyruvate + CO2 + NADH + H+ (R00214, EC 1.1.1.38). Catalysed by malate dehydrogenase (oxaloacetate-decarboxylating): OW255_07480, OW255_09120.
- Acetyl-CoA => Malonyl-CoA. ATP + Acetyl-CoA + HCO3- <=> ADP + Orthophosphate + Malonyl-CoA (R00742, EC 6.4.1.2). Catalysed by acetyl-CoA carboxylase, biotin carboxylase subunit: OW255_20570; acetyl-CoA carboxylase biotin carboxyl carrier protein: accB (OW255_20580).
- Acetyl-CoA => alpha-Isopropylmalate. alpha-Isopropylmalate + CoA <=> Acetyl-CoA + 3-Methyl-2-oxobutanoic acid + H2O (R01213, EC 2.3.3.13). Catalysed by 2-isopropylmalate synthase: leuA (OW255_02970).
- (R)-Lactate => Pyruvate. (R)-Lactate + 2 NAD+ + 2 Reduced ferredoxin <=> Pyruvate + 2 NADH + 2 Oxidized ferredoxin (R13049, EC 1.1.1.436). Catalysed by lactate dehydrogenase (NAD+,ferredoxin) subunit LctD: OW255_00695, OW255_07590, OW255_07625, OW255_10930; lactate dehydrogenase (NAD+,ferredoxin) subunit LctC: OW255_07620, OW255_10935; lactate dehydrogenase (NAD+,ferredoxin) subunit LctB: OW255_07615, OW255_10940.
- Oxaloacetate <=> Phosphoenolpyruvate. ATP + Oxaloacetate <=> ADP + Phosphoenolpyruvate + CO2 (R00341, EC 4.1.1.49). Catalysed by phosphoenolpyruvate carboxykinase (ATP): OW255_09940.
- Phosphoenolpyruvate => Pyruvate. Nucleoside triphosphate + Pyruvate <=> NDP + Phosphoenolpyruvate (R02320, EC 2.7.1.40). Catalysed by pyruvate kinase: pyk.
- Oxaloacetate => Pyruvate. Oxaloacetate + 2 Sodium cation <=> Pyruvate + CO2 + 2 Sodium cation (R12212, EC 7.2.4.2). Catalysed by oxaloacetate decarboxylase (Na+ extruding) subunit alpha: OW255_14165; carboxybiotin decarboxylase: OW255_11510, OW255_13540, OW255_17230.
- (S)-Malate <=> Fumarate. (S)-Malate <=> Fumarate + H2O (R01082, EC 4.2.1.2). Catalysed by fumarate hydratase subunit alpha: OW255_20785; fumarate hydratase subunit beta: OW255_20780.
- (S)-Lactate <=> Pyruvate. (S)-Lactate + NAD+ <=> Pyruvate + NADH + H+ (R00703, EC 1.1.1.27). Catalysed by L-lactate dehydrogenase: OW255_00685, OW255_14270, OW255_15015.
- (S)-Lactate <=> (R)-Lactate (R01450, EC 5.1.2.1). Catalysed by lactate racemase: larA (OW255_07585).
- (S)-Lactate => Pyruvate. (S)-Lactate + 2 NAD+ + 2 Reduced ferredoxin <=> Pyruvate + 2 NADH + 2 Oxidized ferredoxin (R13050, EC 1.1.1.436). Catalysed by lactate dehydrogenase (NAD+,ferredoxin) subunit LctD: OW255_00695, OW255_07590, OW255_07625, OW255_10930; lactate dehydrogenase (NAD+,ferredoxin) subunit LctC: OW255_07620, OW255_10935; lactate dehydrogenase (NAD+,ferredoxin) subunit LctB: OW255_07615, OW255_10940.
- Ethanol <=> Acetaldehyde. Ethanol + NADP+ <=> Acetaldehyde + NADPH + H+ (R00746, EC 1.1.1.2). Catalysed by alcohol dehydrogenase (NADP+): OW255_02435.
- Acetaldehyde <=> Acetyl-CoA. Acetaldehyde + CoA + NAD+ <=> Acetyl-CoA + NADH + H+ (R00228, EC 1.2.1.10). Catalysed by acetaldehyde dehydrogenase (acetylating): OW255_01780; acetaldehyde dehydrogenase / alcohol dehydrogenase: adhE (OW255_00110).
- Acetaldehyde <=> Acetate. Acetaldehyde + NAD+ + H2O <=> Acetate + NADH + H+ (R00710, EC 1.2.1.3). Catalysed by aldehyde dehydrogenase (NAD+): OW255_01500.
- Ethanol <=> Acetaldehyde. Ethanol + NAD+ <=> Acetaldehyde + NADH + H+ (R00754, EC 1.1.1.1). Catalysed by acetaldehyde dehydrogenase / alcohol dehydrogenase: adhE.
- (R)-S-Lactoylglutathione => (R)-Lactate. (R)-S-Lactoylglutathione + H2O <=> Glutathione + (R)-Lactate (R01736, EC 3.1.2.6). Catalysed by hydroxyacylglutathione hydrolase: OW255_03975.
- (R)-S-Lactoylglutathione <=> Methylglyoxal. (R)-S-Lactoylglutathione <=> Glutathione + Methylglyoxal (R02530, EC 4.4.1.5). Catalysed by lactoylglutathione lyase: OW255_10400, OW255_07290.

[Modules complete in this genome]
- Phosphate acetyltransferase-acetate kinase pathway, acetyl-CoA => acetate (M00579)
- Pyruvate oxidation, pyruvate => acetyl-CoA (M00307)
